MapMan bin: Solute transport > carrier-mediated transport > OPT family > oligopeptide transporter (OPT)
Species: Beta vulgaris subsp. vulgaris
Database: MapMan bin assignment (MapMan store resource 534)
Identifier: 24.2.10.2
Parent bin: Solute transport > carrier-mediated transport > OPT family

Genes assigned to this bin (6):
- bv9_222060_xejm
- bv5_103720_cosj
- bv3_051270_yypp
- bv8_184420_zwti
- bv5_103710_xayd
- bv1_005190_zjna
